One subsystem of 627089.4 (emmamglass/ProbioticsAndWomensHealth), a genome-scale metabolic model of Mycobacterium simulans: 3 reactions and 5 genes.
The model file names no subsystems; reactions are grouped by the subsystem or pathway that their identifiers have in BiGG, VMH, KEGG or MetaCyc, so a group may be only a fragment of its pathway.
Gene identifiers with a prefix, such as mhad:B586_10370, appear to be sequence matches in KEGG and can belong to other species.

- UDP-MurNAc + ATP + L-Alanine → UDP-N-acetylmuramoyl-L-alanine + ADP + Phosphate + H+ in the cytosol. UDP-N-acetylmuramate:L-alanine ligase (ADP-forming) (EC 6.3.2.8), encoded by mhad:B586_10370 or ndk:I601_2734.
- D-Glutamate + UDP-N-acetylmuramoyl-L-alanine + ATP → UDP-N-acetylmuramoyl-L-alanyl-D-glutamate + ADP + Phosphate + H+ in the cytosol. UDP-N-acetylmuramoyl-L-alanine:D-glutamate ligase(ADP-forming) (EC 6.3.2.9), encoded by mcx:BN42_40070 or coa:DR71_292.
- L-Glutamate ⇌ D-Glutamate in the cytosol. Glutamate Racemase (EC 5.1.1.3), encoded by mtu:Rv1338.

Subsystem: D-Glutamine and D-glutamate metabolism